A KEGG organism pathway
Organism: Tenacibaculum maritimum (Prokaryotes > Bacteria > Bacteroidota > Tenacibaculum)
Derived from the reference map by orthology, which does not show that the pathway is active here.

[Reaction sequence 1]
1. Acetyl-[acyl-carrier protein] + Malonyl-[acyl-carrier protein] => Acetoacetyl-[acp]. Acetyl-[acyl-carrier protein] + Malonyl-[acyl-carrier protein] <=> Acetoacetyl-[acp] + CO2 + Acyl-carrier protein (R04355, EC 2.3.1.179). Catalysed by 3-oxoacyl-[acyl-carrier-protein] synthase II: fabF (MARIT_0335).
2. Acetoacetyl-[acp] <=> (3R)-3-Hydroxybutanoyl-[acyl-carrier protein]. (3R)-3-Hydroxybutanoyl-[acyl-carrier protein] + NADP+ <=> Acetoacetyl-[acp] + NADPH + H+ (R04533, EC 1.1.1.100). Catalysed by 3-oxoacyl-[acyl-carrier protein] reductase: fabG (MARIT_1639), MARIT_1048.
3. (3R)-3-Hydroxybutanoyl-[acyl-carrier protein] <=> But-2-enoyl-[acyl-carrier protein]. (3R)-3-Hydroxybutanoyl-[acyl-carrier protein] <=> But-2-enoyl-[acyl-carrier protein] + H2O (R04428, EC 4.2.1.59). Catalysed by UDP-3-O-[3-hydroxymyristoyl] N-acetylglucosamine deacetylase / 3-hydroxyacyl-[acyl-carrier-protein] dehydratase: lpxC_fabZ (MARIT_1502).
4. But-2-enoyl-[acyl-carrier protein] <=> Butyryl-[acp]. Butyryl-[acp] + NAD+ <=> But-2-enoyl-[acyl-carrier protein] + NADH + H+ (R04429, EC 1.3.1.9). Catalysed by enoyl-[acyl-carrier protein] reductase I: fabI (MARIT_1864); enoyl-[acyl-carrier protein] reductase / trans-2-enoyl-CoA reductase (NAD+): MARIT_1974; enoyl-[acyl-carrier protein] reductase II: MARIT_2054. Alternatively: Butyryl-[acp] + NADP+ <=> But-2-enoyl-[acyl-carrier protein] + NADPH + H+ (R04430, EC 1.3.1.10). Catalysed by enoyl-[acyl-carrier protein] reductase I: fabI.
5. Butyryl-[acp] + Malonyl-[acyl-carrier protein] => 3-Oxohexanoyl-[acp]. Butyryl-[acp] + Malonyl-[acyl-carrier protein] <=> 3-Oxohexanoyl-[acp] + CO2 + Acyl-carrier protein (R04952, EC 2.3.1.179). Catalysed by 3-oxoacyl-[acyl-carrier-protein] synthase II: fabF.
6. 3-Oxohexanoyl-[acp] <=> (3R)-3-Hydroxyhexanoyl-[acyl-carrier protein]. (3R)-3-Hydroxyhexanoyl-[acyl-carrier protein] + NADP+ <=> 3-Oxohexanoyl-[acp] + NADPH + H+ (R04953, EC 1.1.1.100). Catalysed by 3-oxoacyl-[acyl-carrier protein] reductase: fabG, MARIT_1048.
7. (3R)-3-Hydroxyhexanoyl-[acyl-carrier protein] <=> trans-Hex-2-enoyl-[acp]. (3R)-3-Hydroxyhexanoyl-[acyl-carrier protein] <=> trans-Hex-2-enoyl-[acp] + H2O (R04954, EC 4.2.1.59). Catalysed by UDP-3-O-[3-hydroxymyristoyl] N-acetylglucosamine deacetylase / 3-hydroxyacyl-[acyl-carrier-protein] dehydratase: lpxC_fabZ.
8. trans-Hex-2-enoyl-[acp] <=> Hexanoyl-[acp]. Hexanoyl-[acp] + NAD+ <=> trans-Hex-2-enoyl-[acp] + NADH + H+ (R04955, EC 1.3.1.9). Catalysed by enoyl-[acyl-carrier protein] reductase I: fabI; enoyl-[acyl-carrier protein] reductase / trans-2-enoyl-CoA reductase (NAD+): MARIT_1974; enoyl-[acyl-carrier protein] reductase II: MARIT_2054. Alternatively: Hexanoyl-[acp] + NADP+ <=> trans-Hex-2-enoyl-[acp] + NADPH + H+ (R04956, EC 1.3.1.10). Catalysed by enoyl-[acyl-carrier protein] reductase I: fabI.
9. Hexanoyl-[acp] + Malonyl-[acyl-carrier protein] => 3-Oxooctanoyl-[acp]. Hexanoyl-[acp] + Malonyl-[acyl-carrier protein] <=> 3-Oxooctanoyl-[acp] + CO2 + Acyl-carrier protein (R04957, EC 2.3.1.179). Catalysed by 3-oxoacyl-[acyl-carrier-protein] synthase II: fabF.
10. 3-Oxooctanoyl-[acp] <=> (3R)-3-Hydroxyoctanoyl-[acyl-carrier protein]. (3R)-3-Hydroxyoctanoyl-[acyl-carrier protein] + NADP+ <=> 3-Oxooctanoyl-[acp] + NADPH + H+ (R04536, EC 1.1.1.100). Catalysed by 3-oxoacyl-[acyl-carrier protein] reductase: fabG, MARIT_1048.
11. (3R)-3-Hydroxyoctanoyl-[acyl-carrier protein] <=> trans-Oct-2-enoyl-[acp]. (3R)-3-Hydroxyoctanoyl-[acyl-carrier protein] <=> trans-Oct-2-enoyl-[acp] + H2O (R04537, EC 4.2.1.59). Catalysed by UDP-3-O-[3-hydroxymyristoyl] N-acetylglucosamine deacetylase / 3-hydroxyacyl-[acyl-carrier-protein] dehydratase: lpxC_fabZ.
12. trans-Oct-2-enoyl-[acp] <=> Octanoyl-[acp]. Octanoyl-[acp] + NAD+ <=> trans-Oct-2-enoyl-[acp] + NADH + H+ (R04958, EC 1.3.1.9). Catalysed by enoyl-[acyl-carrier protein] reductase I: fabI; enoyl-[acyl-carrier protein] reductase / trans-2-enoyl-CoA reductase (NAD+): MARIT_1974; enoyl-[acyl-carrier protein] reductase II: MARIT_2054. Alternatively: Octanoyl-[acp] + NADP+ <=> trans-Oct-2-enoyl-[acp] + NADPH + H+ (R04959, EC 1.3.1.10). Catalysed by enoyl-[acyl-carrier protein] reductase I: fabI.
13. Octanoyl-[acp] + Malonyl-[acyl-carrier protein] => 3-Oxodecanoyl-[acp]. Octanoyl-[acp] + Malonyl-[acyl-carrier protein] <=> 3-Oxodecanoyl-[acp] + CO2 + Acyl-carrier protein (R04960, EC 2.3.1.179). Catalysed by 3-oxoacyl-[acyl-carrier-protein] synthase II: fabF.
14. 3-Oxodecanoyl-[acp] <=> (3R)-3-Hydroxydecanoyl-[acyl-carrier protein]. (3R)-3-Hydroxydecanoyl-[acyl-carrier protein] + NADP+ <=> 3-Oxodecanoyl-[acp] + NADPH (R04534, EC 1.1.1.100). Catalysed by 3-oxoacyl-[acyl-carrier protein] reductase: fabG, MARIT_1048.
15. (3R)-3-Hydroxydecanoyl-[acyl-carrier protein] <=> trans-Dec-2-enoyl-[acp]. (3R)-3-Hydroxydecanoyl-[acyl-carrier protein] <=> trans-Dec-2-enoyl-[acp] + H2O (R04535, EC 4.2.1.59). Catalysed by UDP-3-O-[3-hydroxymyristoyl] N-acetylglucosamine deacetylase / 3-hydroxyacyl-[acyl-carrier-protein] dehydratase: lpxC_fabZ.
16. trans-Dec-2-enoyl-[acp] <=> Decanoyl-[acp]. Decanoyl-[acp] + NAD+ <=> trans-Dec-2-enoyl-[acp] + NADH + H+ (R04961, EC 1.3.1.9). Catalysed by enoyl-[acyl-carrier protein] reductase I: fabI; enoyl-[acyl-carrier protein] reductase / trans-2-enoyl-CoA reductase (NAD+): MARIT_1974; enoyl-[acyl-carrier protein] reductase II: MARIT_2054. Alternatively: Decanoyl-[acp] + NADP+ <=> trans-Dec-2-enoyl-[acp] + NADPH + H+ (R04962, EC 1.3.1.10). Catalysed by enoyl-[acyl-carrier protein] reductase I: fabI.
17. Decanoyl-[acp] + Malonyl-[acyl-carrier protein] => 3-Oxododecanoyl-[acp]. Decanoyl-[acp] + Malonyl-[acyl-carrier protein] <=> 3-Oxododecanoyl-[acp] + CO2 + Acyl-carrier protein (R04963, EC 2.3.1.179). Catalysed by 3-oxoacyl-[acyl-carrier-protein] synthase II: fabF.
18. 3-Oxododecanoyl-[acp] <=> (3R)-3-Hydroxydodecanoyl-[acyl-carrier protein]. (3R)-3-Hydroxydodecanoyl-[acyl-carrier protein] + NADP+ <=> 3-Oxododecanoyl-[acp] + NADPH + H+ (R04964, EC 1.1.1.100). Catalysed by 3-oxoacyl-[acyl-carrier protein] reductase: fabG, MARIT_1048.
19. (3R)-3-Hydroxydodecanoyl-[acyl-carrier protein] <=> trans-Dodec-2-enoyl-[acp]. (3R)-3-Hydroxydodecanoyl-[acyl-carrier protein] <=> trans-Dodec-2-enoyl-[acp] + H2O (R04965, EC 4.2.1.59). Catalysed by UDP-3-O-[3-hydroxymyristoyl] N-acetylglucosamine deacetylase / 3-hydroxyacyl-[acyl-carrier-protein] dehydratase: lpxC_fabZ.
20. trans-Dodec-2-enoyl-[acp] <=> Dodecanoyl-[acyl-carrier protein]. Dodecanoyl-[acyl-carrier protein] + NAD+ <=> trans-Dodec-2-enoyl-[acp] + NADH + H+ (R04724, EC 1.3.1.9). Catalysed by enoyl-[acyl-carrier protein] reductase I: fabI; enoyl-[acyl-carrier protein] reductase / trans-2-enoyl-CoA reductase (NAD+): MARIT_1974; enoyl-[acyl-carrier protein] reductase II: MARIT_2054. Alternatively: Dodecanoyl-[acyl-carrier protein] + NADP+ <=> trans-Dodec-2-enoyl-[acp] + NADPH + H+ (R04725, EC 1.3.1.10). Catalysed by enoyl-[acyl-carrier protein] reductase I: fabI.
21. Dodecanoyl-[acyl-carrier protein] + Malonyl-[acyl-carrier protein] => 3-Oxotetradecanoyl-[acp]. Dodecanoyl-[acyl-carrier protein] + Malonyl-[acyl-carrier protein] <=> 3-Oxotetradecanoyl-[acp] + CO2 + Acyl-carrier protein (R04726, EC 2.3.1.179). Catalysed by 3-oxoacyl-[acyl-carrier-protein] synthase II: fabF.
22. 3-Oxotetradecanoyl-[acp] <=> (3R)-3-Hydroxytetradecanoyl-[acyl-carrier protein]. (3R)-3-Hydroxytetradecanoyl-[acyl-carrier protein] + NADP+ <=> 3-Oxotetradecanoyl-[acp] + NADPH + H+ (R04566, EC 1.1.1.100). Catalysed by 3-oxoacyl-[acyl-carrier protein] reductase: fabG, MARIT_1048.
23. (3R)-3-Hydroxytetradecanoyl-[acyl-carrier protein] <=> trans-Tetradec-2-enoyl-[acp]. (3R)-3-Hydroxytetradecanoyl-[acyl-carrier protein] <=> trans-Tetradec-2-enoyl-[acp] + H2O (R04568, EC 4.2.1.59). Catalysed by UDP-3-O-[3-hydroxymyristoyl] N-acetylglucosamine deacetylase / 3-hydroxyacyl-[acyl-carrier-protein] dehydratase: lpxC_fabZ.
24. trans-Tetradec-2-enoyl-[acp] <=> Tetradecanoyl-[acp]. Tetradecanoyl-[acp] + NAD+ <=> trans-Tetradec-2-enoyl-[acp] + NADH + H+ (R04966, EC 1.3.1.9). Catalysed by enoyl-[acyl-carrier protein] reductase I: fabI; enoyl-[acyl-carrier protein] reductase / trans-2-enoyl-CoA reductase (NAD+): MARIT_1974; enoyl-[acyl-carrier protein] reductase II: MARIT_2054. Alternatively: Tetradecanoyl-[acp] + NADP+ <=> trans-Tetradec-2-enoyl-[acp] + NADPH + H+ (R04967, EC 1.3.1.10). Catalysed by enoyl-[acyl-carrier protein] reductase I: fabI.
25. Tetradecanoyl-[acp] + Malonyl-[acyl-carrier protein] => 3-Oxohexadecanoyl-[acp]. Tetradecanoyl-[acp] + Malonyl-[acyl-carrier protein] <=> 3-Oxohexadecanoyl-[acp] + CO2 + Acyl-carrier protein (R04968, EC 2.3.1.179). Catalysed by 3-oxoacyl-[acyl-carrier-protein] synthase II: fabF.
26. 3-Oxohexadecanoyl-[acp] <=> (3R)-3-Hydroxypalmitoyl-[acyl-carrier protein]. (3R)-3-Hydroxypalmitoyl-[acyl-carrier protein] + NADP+ <=> 3-Oxohexadecanoyl-[acp] + NADPH + H+ (R04543, EC 1.1.1.100). Catalysed by 3-oxoacyl-[acyl-carrier protein] reductase: fabG, MARIT_1048.
27. (3R)-3-Hydroxypalmitoyl-[acyl-carrier protein] <=> trans-Hexadec-2-enoyl-[acp]. (3R)-3-Hydroxypalmitoyl-[acyl-carrier protein] <=> trans-Hexadec-2-enoyl-[acp] + H2O (R04544, EC 4.2.1.59). Catalysed by UDP-3-O-[3-hydroxymyristoyl] N-acetylglucosamine deacetylase / 3-hydroxyacyl-[acyl-carrier-protein] dehydratase: lpxC_fabZ.
28. trans-Hexadec-2-enoyl-[acp] <=> Hexadecanoyl-[acp]. Hexadecanoyl-[acp] + NAD+ <=> trans-Hexadec-2-enoyl-[acp] + NADH + H+ (R04969, EC 1.3.1.9). Catalysed by enoyl-[acyl-carrier protein] reductase I: fabI; enoyl-[acyl-carrier protein] reductase / trans-2-enoyl-CoA reductase (NAD+): MARIT_1974; enoyl-[acyl-carrier protein] reductase II: MARIT_2054. Alternatively: Hexadecanoyl-[acp] + NADP+ <=> trans-Hexadec-2-enoyl-[acp] + NADPH + H+ (R04970, EC 1.3.1.10). Catalysed by enoyl-[acyl-carrier protein] reductase I: fabI.

[Reaction sequence 2 (genes listed for only part of it)]
1. Acetyl-CoA <=> Malonyl-CoA. ATP + Acetyl-CoA + HCO3- <=> ADP + Orthophosphate + Malonyl-CoA (R00742, EC 6.4.1.2). Catalysed by acetyl-CoA carboxylase, biotin carboxylase subunit: accC (MARIT_0310); acetyl-CoA carboxylase carboxyl transferase subunit alpha: accA (MARIT_1392); acetyl-CoA carboxylase carboxyl transferase subunit beta: accD (MARIT_2643); acetyl-CoA carboxylase biotin carboxyl carrier protein: accB (MARIT_0311).
2. Malonyl-CoA => Malonyl-[acyl-carrier protein]. Malonyl-CoA + Acyl-carrier protein <=> CoA + Malonyl-[acyl-carrier protein] (R01626, EC 2.3.1.39). Catalysed by [acyl-carrier-protein] S-malonyltransferase: fabD (MARIT_0515).
3. From the substrate of step 1: Acetyl-CoA => Acetyl-[acyl-carrier protein]. Reaction R01624. No gene is listed for this step.
4. Acetyl-[acyl-carrier protein] + Malonyl-[acyl-carrier protein] => Acetoacetyl-[acp]. Reaction R04355 (fabF), as in step 1 of reaction sequence 1.
- Alternative to steps 3-4: Acetyl-CoA + Malonyl-[acyl-carrier protein] => Acetoacetyl-[acp]. Acetyl-CoA + Malonyl-[acyl-carrier protein] <=> Acetoacetyl-[acp] + CoA + CO2 (R10707, EC 2.3.1.180). Catalysed by 3-oxoacyl-[acyl-carrier-protein] synthase III: fabH (MARIT_1416), fabH (MARIT_0892), fabH (MARIT_0312).

[Further reactions]
- Hexadecanoic acid => Palmitoyl-CoA. ATP + Hexadecanoic acid + CoA <=> AMP + Palmitoyl-CoA + Diphosphate (R01280, EC 6.2.1.3). Catalysed by long-chain-fatty-acid---CoA ligase: MARIT_1327, MARIT_1328.
- Acyl-[acyl-carrier protein] + Malonyl-[acyl-carrier protein] => 3-Oxoacyl-[acyl-carrier protein]. Acyl-[acyl-carrier protein] + Malonyl-[acyl-carrier protein] <=> 3-Oxoacyl-[acyl-carrier protein] + CO2 + Acyl-carrier protein (R02768, EC 2.3.1.179). Catalysed by 3-oxoacyl-[acyl-carrier-protein] synthase II: fabF.
- 3-Oxoacyl-[acyl-carrier protein] <=> (3R)-3-Hydroxyacyl-[acyl-carrier protein]. (3R)-3-Hydroxyacyl-[acyl-carrier protein] + NADP+ <=> 3-Oxoacyl-[acyl-carrier protein] + NADPH + H+ (R02767, EC 1.1.1.100). Catalysed by 3-oxoacyl-[acyl-carrier protein] reductase: fabG, MARIT_1048.
- (3R)-3-Hydroxyacyl-[acyl-carrier protein] <=> trans-2,3-Dehydroacyl-[acyl-carrier protein]. (3R)-3-Hydroxyacyl-[acyl-carrier protein] <=> trans-2,3-Dehydroacyl-[acyl-carrier protein] + H2O (R10208, EC 4.2.1.59). Catalysed by UDP-3-O-[3-hydroxymyristoyl] N-acetylglucosamine deacetylase / 3-hydroxyacyl-[acyl-carrier-protein] dehydratase: lpxC_fabZ.
- trans-2,3-Dehydroacyl-[acyl-carrier protein] <=> Acyl-[acyl-carrier protein]. Acyl-[acyl-carrier protein] + NAD+ <=> trans-2,3-Dehydroacyl-[acyl-carrier protein] + NADH + H+ (R01403, EC 1.3.1.9). Catalysed by enoyl-[acyl-carrier protein] reductase I: fabI; enoyl-[acyl-carrier protein] reductase / trans-2-enoyl-CoA reductase (NAD+): MARIT_1974; enoyl-[acyl-carrier protein] reductase II: MARIT_2054.
- trans-2,3-Dehydroacyl-[acyl-carrier protein] <=> Acyl-[acyl-carrier protein]. Acyl-[acyl-carrier protein] + NADP+ <=> trans-2,3-Dehydroacyl-[acyl-carrier protein] + NADPH + H+ (R01404, EC 1.3.1.10). Catalysed by enoyl-[acyl-carrier protein] reductase I: fabI.
- Hexadecanoyl-[acp] + Malonyl-[acyl-carrier protein] => 3-Oxostearoyl-[acp]. Hexadecanoyl-[acp] + Malonyl-[acyl-carrier protein] <=> 3-Oxostearoyl-[acp] + Acyl-carrier protein + CO2 (R07762, EC 2.3.1.179). Catalysed by 3-oxoacyl-[acyl-carrier-protein] synthase II: fabF.
- 3-Oxostearoyl-[acp] <=> (3R)-3-Hydroxyoctadecanoyl-[acyl-carrier protein]. 3-Oxostearoyl-[acp] + NADPH + H+ <=> (3R)-3-Hydroxyoctadecanoyl-[acyl-carrier protein] + NADP+ (R07763, EC 1.1.1.100). Catalysed by 3-oxoacyl-[acyl-carrier protein] reductase: fabG, MARIT_1048.
- (2E)-Octadecenoyl-[acp] <=> Octadecanoyl-[acyl-carrier protein]. (2E)-Octadecenoyl-[acp] + NADH + H+ <=> Octadecanoyl-[acyl-carrier protein] + NAD+ (R07765, EC 1.3.1.9). Catalysed by enoyl-[acyl-carrier protein] reductase I: fabI; enoyl-[acyl-carrier protein] reductase II: MARIT_2054.
- Octadecanoyl-[acyl-carrier protein] => Oleoyl-[acyl-carrier protein]. Octadecanoyl-[acyl-carrier protein] + 2 Reduced ferredoxin + Oxygen + 2 H+ <=> Oleoyl-[acyl-carrier protein] + 2 Oxidized ferredoxin + 2 H2O (R03370, EC 1.14.19.2). Catalysed by acyl-[acyl-carrier protein] desaturase: MARIT_0197.
- Hexadecanoyl-[acp] => Hexadecenoyl-[acyl-carrier protein]. Hexadecanoyl-[acp] + 2 Reduced ferredoxin + Oxygen + 2 H+ <=> Hexadecenoyl-[acyl-carrier protein] + 2 Oxidized ferredoxin + 2 H2O (R08161, EC 1.14.19.2). Catalysed by acyl-[acyl-carrier protein] desaturase: MARIT_0197.
- Long-chain fatty acid => Long-chain acyl-CoA. ATP + Long-chain fatty acid + CoA <=> AMP + Diphosphate + Long-chain acyl-CoA (R00390, EC 6.2.1.3). Catalysed by long-chain-fatty-acid---CoA ligase: MARIT_1327, MARIT_1328.

[Other genes on the map]
- acpP (MARIT_0334): acyl carrier protein (ACP) [K02078]

Name of this pathway: Fatty acid biosynthesis - Tenacibaculum maritimum
KEGG pathway tmar00061
Class: Metabolism > Lipid metabolism

[Modules complete in this genome]
- beta-Oxidation, acyl-CoA synthesis (M00086)
- Fatty acid biosynthesis, initiation (M00082)
- Fatty acid biosynthesis, elongation (M00083)
